One subsystem of EMBL GEMs Litorimicrobium taeanense DSM 22007, a genome-scale metabolic model of Litorimicrobium taeanense DSM 22007: 12 reactions and 13 genes.
The model file names no subsystems; reactions are grouped by the subsystem or pathway that their identifiers have in BiGG, VMH, KEGG or MetaCyc, so a group may be only a fragment of its pathway.

reaction | equation | compartment | EC | gene rule | PMID
Glycolaldehyde dehydrogenase | Glycolaldehyde + H2O + Nicotinamide adenine dinucleotide => Glycolate + 2 H+ + Nicotinamide adenine dinucleotide - reduced | cytosol | 1.2.1.21 | WP_090268828.1 or WP_090268861.1 or WP_090270724.1 or WP_090271076.1 | -
Methylenetetrahydrofolate dehydrogenase (NADP) | 5,10-Methylenetetrahydrofolate + Nicotinamide adenine dinucleotide phosphate <=> 5,10-Methenyltetrahydrofolate + Nicotinamide adenine dinucleotide phosphate - reduced | cytosol | 1.5.1.5 | WP_090268080.1 | -
Methenyltetrahydrofolate cyclohydrolase | H2O + 5,10-Methenyltetrahydrofolate <=> 10-Formyltetrahydrofolate + H+ | cytosol | 3.5.4.9 | WP_090268080.1 or WP_090268082.1 | -
Formyltetrahydrofolate deformylase | 10-Formyltetrahydrofolate + H2O => Formate + H+ + 5,6,7,8-Tetrahydrofolate | cytosol | 3.5.1.10 | WP_090268191.1 | -
Formate-tetrahydrofolate ligase | ATP + Formate + 5,6,7,8-Tetrahydrofolate => 10-Formyltetrahydrofolate + ADP + Phosphate | cytosol | 6.3.4.3 | WP_090268082.1 | -
Tetrahydrofolate aminomethyltransferase | H2O + 5,10-Methenyltetrahydrofolate => 5-Formyltetrahydrofolate + H+ | cytosol | 2.1.2.10 | WP_090269467.1 | -
Aminomethyltransferase | 5-Formyltetrahydrofolate + H+ => H2O + 5,10-Methenyltetrahydrofolate | cytosol | 2.1.2.10 | WP_090270511.1 or WP_090271179.1 | -
5 formethyltetrahydrofolate cyclo ligase | 5-Formyltetrahydrofolate + ATP => ADP + 5,10-Methenyltetrahydrofolate + Phosphate | cytosol | 6.3.3.2 | WP_090269966.1 | -
5-Formyltetrahydrofolate | 5-Formyltetrahydrofolate + L-Glutamate + H+ => 5,6,7,8-Tetrahydrofolate + N-Formyl-L-glutamate | cytosol | 2.1.2.5 | - | -
Methylenetetrahydrofolate dehydrogenase  NAD | 5,10-Methylenetetrahydrofolate + Nicotinamide adenine dinucleotide => 5,10-Methenyltetrahydrofolate + Nicotinamide adenine dinucleotide - reduced | cytosol | 1.5.1.15 | WP_090268336.1 | -
5,10-methylenetetrahydrofolate reductase (NADH) | 2 H+ + 5,10-Methylenetetrahydrofolate + Nicotinamide adenine dinucleotide - reduced => 5-Methyltetrahydrofolate + Nicotinamide adenine dinucleotide | cytosol | 1.5.1.20 | WP_090269778.1 | -
5,10-methylenetetrahydrofolate reductase (NADH) | H+ + 5,10-Methylenetetrahydrofolate + Nicotinamide adenine dinucleotide - reduced => 5-Methyltetrahydrofolate + Nicotinamide adenine dinucleotide | cytosol | 1.5.1.20 | WP_090269778.1 | -

Subsystem: Folate Metabolism